One subsystem of 2792977.4 (emmamglass/bacterialvaginosis_interactions), a genome-scale metabolic model of Gardnerella piotii: 9 reactions and 6 genes.
The model file names no subsystems; reactions are grouped by the subsystem or pathway that their identifiers have in BiGG, VMH, KEGG or MetaCyc, so a group may be only a fragment of its pathway.
Gene identifiers with a prefix, such as gvg:HMPREF0421_21225, appear to be sequence matches in KEGG and can belong to other species.

reaction | equation | compartment | EC | gene rule | PMID
CoA:apo-[acyl-carrier-protein] pantetheinephosphotransferase | apo-ACP + CoA <-> Adenosine 3-5-bisphosphate + ACP | cytosol | 2.7.8.-, 2.7.8.7 | gvg:HMPREF0421_21225 | -
Acetolactate Synthase | 2 Pyruvate + H+ -> ALCTT + CO2 | cytosol | 2.2.1.6 | gvg:HMPREF0421_20896 | -
ATP:pantothenate 4'-phosphotransferase | Pantetheine + ATP <-> Phosphopantetheine + ADP + H+ | cytosol | 2.7.1.33, 2.7.1.34 | gvh:HMPREF9231_0649 | -
Pantetheine-Phosphate Adenylyltransferase | Phosphopantetheine + ATP -> Dephospho-CoA + PPi | cytosol | 2.7.7.3 | gvh:HMPREF9231_0402 | -
Dephospho-Coa Kinase | ATP + Dephospho-CoA -> ADP + CoA + H+ | cytosol | 2.7.1.24 | gvh:HMPREF9231_0594 | -
ATP:pantothenate 4'-phosphotransferase | N-Pantothenoylcysteine + ATP <-> (R)-4'-Phosphopantothenoyl-L-cysteine + ADP + H+ | cytosol | 2.7.1.33 | gvh:HMPREF9231_0649 | -
(R)-Pantoate:NADP+ 2-oxidoreductase | Pantoate + NADP <-> 2-Dehydropantoate + NADPH + H+ | cytosol | 1.1.1.169 | gvg:HMPREF0421_20203 | -
(R)-pantetheine amidohydrolase | H2O + Pantetheine <-> PAN + Cysteamine | cytosol | 3.5.1.92 | - | -
ATP:pantothenate 4'-phosphotransferase | PAN + ATP <-> 4-phosphopantothenate + ADP + H+ | cytosol | 2.7.1.33 | gvh:HMPREF9231_0649 | -

Genes: gvh:HMPREF9231_0402, gvg:HMPREF0421_21225, gvg:HMPREF0421_20896, gvh:HMPREF9231_0649, gvh:HMPREF9231_0594, gvg:HMPREF0421_20203

Subsystem: Pantothenate and CoA biosynthesis